FMN biosynthesis in Mesorhizobium wenxiniae

Class: Cofactor biosynthesis. Proteins placed by automatic annotation (unreviewed entries).

Sub-pathway: FMN from riboflavin (ATP route)
Step 1 of 1: riboflavin kinase (EC 2.7.1.26); FAD synthase (EC 2.7.7.2). Genes: ribF (CIT31_32290, A0A271K805)
  riboflavin + ATP = FMN + ADP + H(+) [RHEA:14357]
  FMN + ATP + H(+) = FAD + diphosphate [RHEA:17237]
